Phosphotransferase system (PTS) - Microvirga lotononidis
KEGG pathway mld02060
Organism: Microvirga lotononidis (Prokaryotes > Bacteria > Alphaproteobacteria > Microvirga)
Projected from a reference pathway through KEGG orthologs, so not all of it need apply to this organism.
Class: Environmental Information Processing > Membrane transport

The phosphoenolpyruvate (PEP)-dependent phosphotransferase system (PTS) is a major mechanism used by bacteria for uptake of carbohydrates, particularly hexoses, hexitols, and disaccharides, where the source of energy is from PEP. The PTS consists of two general components, enzyme I (EI) and histidine phosphocarrier protein (HPr), and of membrane-bound sugar specific permeases (enzymes II). Each enzyme II (EII) complex consists of one or two hydrophobic integral membrane domains (domains C and D) and two hydrophilic domains (domains A and B). EII complexes may exist as distinct proteins or as a single multidomain protein. The PTS catalyzes the uptake of carbohydrates and their conversion into their respective phosphoesters during transport. There are four successive phosphoryl transfers in the PTS. Initial autophosphorylation of EI, using PEP as a substrate, is followed by transfer of the phosphoryl group from EI to HPr. EIIA catalyzes the self-phosphoryl transfer from HPr after which the phosphoryl group is transferred to histidine or cysteine residues of EIIB. The sugar is transported through the membrane-bound EIIC and is phosphorylated by the appropriate sugar-specific EIIB.

[Interactions and regulation (reference wiring, genes placed by orthology)]
Key: -> activation, -| inhibition, => induced expression, =| repressed expression, --- binding, -+- dissociation, ..> indirect effect, -/- lost interaction, ... state change.
U0023_07435 [ptsH] -> U0023_07430 [manXa] (phosphorylation)
U0023_07430 [manXa] is linked to D-Mannose 6-phosphate (relation type not given)
D-Mannose is linked to U0023_07430 [manXa] (relation type not given)
Nitrogen is linked to ptsN/U0023_32730 [ptsN] (relation type not given)

[Genes]
U0023_07435: HPr family phosphocarrier protein [K02784]
U0023_07430: PTS sugar transporter subunit IIA [K02793; EC 2.7.1.191]
ptsP (U0023_10270): phosphoenolpyruvate--protein phosphotransferase [K08484; EC 2.7.3.9]
U0023_32730: PTS sugar transporter subunit IIA [K02806; EC 2.7.1.-]
ptsN (U0023_08645): PTS IIA-like nitrogen regulatory protein PtsN [K02806; EC 2.7.1.-]
